# Sulfur metabolism - Arthrobacter jinronghuae
KEGG pathway ajr00920
Organism: Arthrobacter jinronghuae (Prokaryotes > Bacteria > Actinomycetota > Arthrobacter)
The steps and any description are KEGG's general ones. This genome's genes are matched to them by orthology.
Only part of this genome's gene assignments is listed here.
Class: Metabolism > Energy metabolism

[Cysteine biosynthesis, serine => cysteine (module M00021, complete in this genome)]
1) L-Serine => O-Acetyl-L-serine. L-Serine + Acetyl-CoA <=> O-Acetyl-L-serine + CoA (R00586, EC 2.3.1.30). Catalysed by serine O-acetyltransferase: cysE (N2K98_10835).
2) O-Acetyl-L-serine + Hydrogen sulfide => L-Cysteine. O-Acetyl-L-serine + Hydrogen sulfide <=> L-Cysteine + Acetate (R00897, EC 2.5.1.47). Catalysed by cysteine synthase: N2K98_02510, cysK (N2K98_10830).

[Further reactions]
O-Succinyl-L-homoserine + Hydrogen sulfide => Succinate + L-Homocysteine. O-Succinyl-L-homoserine + Hydrogen sulfide <=> L-Homocysteine + Succinate (R01288, EC 2.5.1.48). Catalysed by cystathionine gamma-synthase: N2K98_02265, N2K98_13705.
Thiosulfate => Sulfite. Thiosulfate + Cyanide ion <=> Sulfite + Thiocyanate (R01931, EC 2.8.1.1). Catalysed by thiosulfate/3-mercaptopyruvate sulfurtransferase: N2K98_07595, N2K98_11890.
L-Homoserine => O-Succinyl-L-homoserine. Succinyl-CoA + L-Homoserine <=> CoA + O-Succinyl-L-homoserine (R01777, EC 2.3.1.46). Catalysed by homoserine O-acetyltransferase/O-succinyltransferase: N2K98_05345.
Alkanesulfonate => Sulfite. Alkanesulfonate + Reduced FMN + Oxygen <=> Aldehyde + FMN + Sulfite + H2O (R07210, EC 1.14.14.5). Catalysed by FMN reductase: N2K98_03055.
Methanesulfonic acid => Sulfite. Methanesulfonic acid + Reduced FMN + Oxygen <=> FMN + Sulfite + H2O + Formaldehyde (R10206, EC 1.14.14.34, 1.14.14.5). Catalysed by FMN reductase: N2K98_03055.

[Other genes on the map]
N2K98_00960: ABC transporter ATP-binding protein [K15555; EC 7.6.2.14]
N2K98_15425: ABC transporter ATP-binding protein [K15555; EC 7.6.2.14]

[Modules complete in this genome]
Cysteine biosynthesis, serine => cysteine (M00021)
